Selenocysteinyl-tRNA(Sec) biosynthesis in Amycolatopsis bartoniae

Class: Aminoacyl-tRNA biosynthesis. Proteins placed by automatic annotation (unreviewed entries).

Sub-pathway: L-seryl-tRNA(Sec) from L-serine and tRNA(Sec)
Step 1 of 1: serine--tRNA ligase (EC 6.1.1.11). Genes: serS (GCM10017566_35670, A0A8H9ITN5)
  tRNA(Sec) + L-serine + ATP = L-seryl-tRNA(Sec) + AMP + diphosphate + H(+) [RHEA:42580]
  tRNA(Ser) + L-serine + ATP = L-seryl-tRNA(Ser) + AMP + diphosphate + H(+) [RHEA:12292]

Sub-pathway: selenocysteinyl-tRNA(Sec) from L-seryl-tRNA(Sec) (bacterial route)
Step 1 of 1: L-seryl-tRNA(Sec) selenium transferase (EC 2.9.1.1). Genes: selA (GCM10017566_08180, A0A8H9MBR3)
  L-seryl-tRNA(Sec) + selenophosphate + H(+) = L-selenocysteinyl-tRNA(Sec) + phosphate [RHEA:22728]
